One subsystem of AGORA2 Fusicatenibacter saccharivorans ERR1022437, a genome-scale metabolic model of Fusicatenibacter saccharivorans ERR1022437, version 2.01: 117 reactions and 126 genes.

1. Demand for ATP, Cytosolic
   ATP + H2O → ADP + H+ + phosphate  (cytosol)

2. DNA replication
   → DNA replication  (cytosol)
   Genes: unknown gene and ERR1022437.contigs.RAST.CDS.1706 and ERR1022437.contigs.RAST.CDS.3089 and ERR1022437.contigs.RAST.CDS.189 and ERR1022437.contigs.RAST.CDS.3784 and unknown gene and ERR1022437.contigs.RAST.CDS.1282 and (ERR1022437.contigs.RAST.CDS.193 or ERR1022437.contigs.RAST.CDS.2350) and ERR1022437.contigs.RAST.CDS.1634 and (ERR1022437.contigs.RAST.CDS.162 or ERR1022437.contigs.RAST.CDS.1147 or ERR1022437.contigs.RAST.CDS.82 or ERR1022437.contigs.RAST.CDS.2146 or ERR1022437.contigs.RAST.CDS.1490 or ERR1022437.contigs.RAST.CDS.1583 or ERR1022437.contigs.RAST.CDS.934) and ERR1022437.contigs.RAST.CDS.1738 and ERR1022437.contigs.RAST.CDS.2868 and (ERR1022437.contigs.RAST.CDS.1914 or ERR1022437.contigs.RAST.CDS.1116 or ERR1022437.contigs.RAST.CDS.611 or ERR1022437.contigs.RAST.CDS.668 or ERR1022437.contigs.RAST.CDS.201 or ERR1022437.contigs.RAST.CDS.2751 or ERR1022437.contigs.RAST.CDS.2131 or ERR1022437.contigs.RAST.CDS.149 or ERR1022437.contigs.RAST.CDS.91 or ERR1022437.contigs.RAST.CDS.329) and (ERR1022437.contigs.RAST.CDS.1942 or ERR1022437.contigs.RAST.CDS.3402 or ERR1022437.contigs.RAST.CDS.967) and (ERR1022437.contigs.RAST.CDS.194 or ERR1022437.contigs.RAST.CDS.2351) and (ERR1022437.contigs.RAST.CDS.1442 or ERR1022437.contigs.RAST.CDS.3558 or ERR1022437.contigs.RAST.CDS.808) and (ERR1022437.contigs.RAST.CDS.377 or ERR1022437.contigs.RAST.CDS.190) and ERR1022437.contigs.RAST.CDS.2677 and ERR1022437.contigs.RAST.CDS.325 and unknown gene and ERR1022437.contigs.RAST.CDS.2867 and ERR1022437.contigs.RAST.CDS.2212 and unknown gene

3. Protein biosynthesis
   → Protein biosynthesis  (cytosol)
   Genes: ERR1022437.contigs.RAST.CDS.320 and ERR1022437.contigs.RAST.CDS.3754 and ERR1022437.contigs.RAST.CDS.1191 and ERR1022437.contigs.RAST.CDS.187 and ERR1022437.contigs.RAST.CDS.1374 and ERR1022437.contigs.RAST.CDS.3472 and ERR1022437.contigs.RAST.CDS.1389 and ERR1022437.contigs.RAST.CDS.1456 and ERR1022437.contigs.RAST.CDS.3772 and ERR1022437.contigs.RAST.CDS.2835 and ERR1022437.contigs.RAST.CDS.2151 and ERR1022437.contigs.RAST.CDS.1328 and ERR1022437.contigs.RAST.CDS.1372 and ERR1022437.contigs.RAST.CDS.3555 and (ERR1022437.contigs.RAST.CDS.3268 or ERR1022437.contigs.RAST.CDS.3002 or ERR1022437.contigs.RAST.CDS.2405) and ERR1022437.contigs.RAST.CDS.1373 and ERR1022437.contigs.RAST.CDS.1398 and ERR1022437.contigs.RAST.CDS.1384 and unknown gene and ERR1022437.contigs.RAST.CDS.2526 and ERR1022437.contigs.RAST.CDS.1392 and ERR1022437.contigs.RAST.CDS.3559 and ERR1022437.contigs.RAST.CDS.1385 and ERR1022437.contigs.RAST.CDS.2382 and ERR1022437.contigs.RAST.CDS.3279 and ERR1022437.contigs.RAST.CDS.1387 and unknown gene and ERR1022437.contigs.RAST.CDS.2407 and ERR1022437.contigs.RAST.CDS.280 and ERR1022437.contigs.RAST.CDS.2261 and ERR1022437.contigs.RAST.CDS.3771 and ERR1022437.contigs.RAST.CDS.2918 and ERR1022437.contigs.RAST.CDS.1393 and ERR1022437.contigs.RAST.CDS.2210 and ERR1022437.contigs.RAST.CDS.2874 and ERR1022437.contigs.RAST.CDS.1808 and ERR1022437.contigs.RAST.CDS.3275 and unknown gene and ERR1022437.contigs.RAST.CDS.2965 and ERR1022437.contigs.RAST.CDS.1386 and ERR1022437.contigs.RAST.CDS.1553 and ERR1022437.contigs.RAST.CDS.3758 and ERR1022437.contigs.RAST.CDS.3709 and ERR1022437.contigs.RAST.CDS.1394 and ERR1022437.contigs.RAST.CDS.2406 and ERR1022437.contigs.RAST.CDS.1371 and ERR1022437.contigs.RAST.CDS.1403 and ERR1022437.contigs.RAST.CDS.1325 and ERR1022437.contigs.RAST.CDS.1402 and ERR1022437.contigs.RAST.CDS.3557 and ERR1022437.contigs.RAST.CDS.2408 and ERR1022437.contigs.RAST.CDS.2528 and ERR1022437.contigs.RAST.CDS.1390 and ERR1022437.contigs.RAST.CDS.3267 and ERR1022437.contigs.RAST.CDS.1400 and ERR1022437.contigs.RAST.CDS.1705 and ERR1022437.contigs.RAST.CDS.1628 and ERR1022437.contigs.RAST.CDS.2875 and ERR1022437.contigs.RAST.CDS.1391 and ERR1022437.contigs.RAST.CDS.1401 and ERR1022437.contigs.RAST.CDS.1396 and ERR1022437.contigs.RAST.CDS.1369 and ERR1022437.contigs.RAST.CDS.447 and ERR1022437.contigs.RAST.CDS.1399 and ERR1022437.contigs.RAST.CDS.2150 and ERR1022437.contigs.RAST.CDS.2917 and ERR1022437.contigs.RAST.CDS.2961 and ERR1022437.contigs.RAST.CDS.785 and ERR1022437.contigs.RAST.CDS.1397 and ERR1022437.contigs.RAST.CDS.1395 and unknown gene and (ERR1022437.contigs.RAST.CDS.1892 or ERR1022437.contigs.RAST.CDS.1909) and ERR1022437.contigs.RAST.CDS.1534 and ERR1022437.contigs.RAST.CDS.1324 and ERR1022437.contigs.RAST.CDS.1383 and ERR1022437.contigs.RAST.CDS.1388 and ERR1022437.contigs.RAST.CDS.1457

4. RNA transcription
   → RNA transcription  (cytosol)
   Genes: unknown gene and ERR1022437.contigs.RAST.CDS.1448 and unknown genes and ERR1022437.contigs.RAST.CDS.1542 and ERR1022437.contigs.RAST.CDS.330 and ERR1022437.contigs.RAST.CDS.1370 and ERR1022437.contigs.RAST.CDS.324 and ERR1022437.contigs.RAST.CDS.186 and unknown gene and ERR1022437.contigs.RAST.CDS.1447 and ERR1022437.contigs.RAST.CDS.1637 and ERR1022437.contigs.RAST.CDS.2962

Boundary reactions, cytosol, leaves the system: 2-(Hydroxymethyl)phenol; 4-Hydroxy-benzyl alcohol; 5-deoxyribose.

Boundary reactions, cytosol, both ways: 4,5-dihydroxy-2,3-pentanedione; Produced biomass; Peptidoglycan polymer (n-1 subunits).

Boundary reactions, extracellular space, both ways: (S)-propane-1,2-diol; meso-2,6-Diaminoheptanedioate; Acetate; N-acetyl-D-glucosamine; Adenosylcobalamin; D-alanine; L-alanine; L-alanyl-L-aspartate; L-alanyl-L-glutamine; L-alanyl-L-glutamate; L-alanylglycine; L-alanyl-L-histidine; L-alanyl-L-leucine; L-alanyl-L-threonine; L-arabinose; Arabinotriose; Arbutin; Arsenobetaine; Biotin; calcium(2+); Cob(I)alamin; Cob(II)alamin; Cadmium; L-cysteinylglycine; Chloride; Carbon dioxide; Co2+; chromate; cytosine; Cu2+; Dextrin; Fe2+; Fe3+; Folate; Formate; D-Fructose; Fumarate; D-Galactose; galactitol; D-Glucosamine; D-glucose; L-glutamate; Glycine; Glycyl-L-asparagine; Glycyl-L-aspartate; glycine betaine; Glycerol 3-phosphate; Gly-Cys; Glycyl-L-glutamine; Glycyl-L-glutamate; Glycylleucine; Glycyl-L-methionine; Glycylphenylalanine; Glycylproline; Glycyl-L-tyrosine; proton; Water; Hg2+; Hypoxanthine; Chicory inulin; potassium; D-lactate; L-lactate; Lactose; L-leucine; Maltose; D-Mannose; mannotriose (beta-1,4); Melibiose; L-methionyl-L-alanine; magnesium; Mn2+; D-Mannitol; Menaquinone 7; Sodium; Ammonium; Nitrite; Nitrate; O2; octadecanoate (n-C18:0); Lead; L-phenylalanine; Protoheme; hydrogenphosphate; (R)-Pantothenate; Putrescine; Raffinose; Riboflavin; L-Rhamnose; Salicin; D-glucitol; L-serine; Siroheme; sulfate; Spermidine; Stachyose; Succinate; Sucrose; Taurine; Thiamin; Thymidine; Trehalose; L-tyrosine; uracil; Urea; aldehydo-D-xylose; Zinc.

Subsystem: Exchange/demand reaction